EMBL GEMs Spirillospora albida NRRL B 3350: genome-scale metabolic model of Spirillospora albida NRRL B 3350
Built automatically with CarveMe from the RefSeq genome (Machado et al. 2018, PMID 30192979).

The model has 1531 reactions, 1120 metabolites and 874 genes. Metabolites by compartment: cytosol 790, periplasm 169, extracellular space 161.
The model file names no subsystems; reactions are grouped by the subsystem or pathway that their identifiers have in BiGG, VMH, KEGG or MetaCyc, so a group may be only a fragment of its pathway.

Subsystems (reactions, genes):
- Exchange and demand reactions: 162, 0
- Cofactor and Prosthetic Group Biosynthesis: 125, 116
- Transport, Inner Membrane: 117, 49
- Cell Envelope Biosynthesis: 94, 41
- Alternate Carbon Metabolism: 87, 89
- Nucleotide Salvage Pathway: 86, 62
- Transport, Outer Membrane Porin: 79, 3
- Glycerophospholipid metabolism: 63, 18
- Transport: 63, 51
- Membrane Lipid Metabolism: 51, 36
- Inorganic Ion Transport and Metabolism: 29, 16
- Arginine and proline metabolism: 28, 30
- Reactions with no subsystem: 24, 16
- Transport, extracellular: 22, 14
- Purine and Pyrimidine Biosynthesis: 20, 26
- Methionine Metabolism: 20, 15
- Tyrosine, Tryptophan, and Phenylalanine Metabolism: 20, 20
- Transport, Outer Membrane: 19, 2
- Valine, leucine, and isoleucine metabolism: 19, 19
- Glycolysis / Gluconeogenesis: 18, 30
- Histidine metabolism: 16, 18
- Oxidative Phosphorylation: 15, 32
- Murein Recycling: 14, 20
- Threonine and Lysine Metabolism: 13, 20
- Pyruvate metabolism: 12, 13
- Carbohydrates and related molecules: 12, 4
- Membrane Metabolism: 12, 6
- Pentose phosphate pathway: 11, 11
- Folate Metabolism: 11, 11
- Murein Biosynthesis: 10, 5
- Citric Acid Cycle: 9, 14
- Cysteine Metabolism: 9, 22
- Glycine and Serine Metabolism: 9, 11
- Nitrogen metabolism: 8, 8
- Phosphate and sulfur: 8, 2
- Amino acids and related molecules: 7, 6
- Anaplerotic Reactions: 7, 7
- Aromatic Compounds Degradation, B Ketoadipate pathway: 6, 2
- Vitamins and Cofactor Biosynthesis: 6, 4
- Lysine metabolism: 6, 6
- Fatty acid activation: 6, 6
- Tyrosine metabolism: 5, 3
- Aromatic Compounds Degradation, Toluene Pathway: 5, 3
- Lipids: 5, 4
- Alanine and Aspartate Metabolism: 5, 7
- Redox Metabolism: 5, 9
- Aromatic Compound degradation: 5, 4
- Fatty Acid Metabolism: 5, 3
- Valine, leucine and isoleucine degradation: 5, 2
- Sulfur metabolism: 5, 3
- Central Metabolism: 5, 10
- Glutamate metabolism: 5, 6
- TCA cycle: 4, 6
- Membrane bioenergetics: 4, 6
- Polyprenyl Metabolism: 4, 1
- Energy Metabolism: 4, 5
- Fatty Acid Degradation: 3, 7
- Propanoate metabolism: 3, 9
- Butanoate metabolism: 3, 2
- Nucleotide Metabolism: 3, 4
- Amino Acid Metabolism: 3, 5
- Methylglyoxal Metabolism: 3, 7
- Other Amino Acid Metabolism: 3, 2
- Glycine, serine and threonine metabolism: 3, 4
- Starch and sucrose metabolism: 3, 3
- Galactose metabolism: 3, 0
- Glycine, serine, alanine, and threonine metabolism: 3, 3
- Nucleotides: 2, 3
- Purine synthesis: 2, 1
- Glycerolipid metabolism: 2, 4
- cyanophycin metabolism: 2, 2
- Purine metabolism: 2, 1
- Folate biosynthesis: 2, 2
- Riboflavin metabolism: 2, 2
- Glucan Metabolism: 2, 1
- Glyoxylate and dicarboxylate metabolism: 2, 5
- Calvin cycle/Pentose phosphate pathway: 2, 1
- Putative Transporters: 2, 1
- Channel-type facilitator: 2, 2
- Mannitol Metabolism: 2, 0
- Sugar Metabolism: 2, 2
- NAD Metabolism: 2, 1
- Biomass and maintenance functions: 2, 4
- Gluconeogenesis: 2, 4
- Respiration: 2, 2
- Cofactor Metabolism: 2, 2
- Xylan Metabolism: 2, 1
- Ubiquinone and other terpenoid-quinone biosynthesis: 1, 1
- Benzoate degradation: 1, 3
- Aminosugars metabolism: 1, 1
- Carbohydrate Metabolism: 1, 0
- Transport of unknown mechanism: 1, 0
- Coenzymes and prosthetic groups: 1, 1
- IMP Biosynthesis: 1, 3
- Ubiquinone Biosynthesis: 1, 1
- Alternate Carbon and Nitrogen source, Amines and Polyamines Metabolism: 1, 1
- Pyrimidine metabolism: 1, 1
- UTP/CTP de novo Synthesis: 1, 1
- Methane metabolism: 1, 2
- Wood Ljungadhl Pathway: 1, 1
- Respiratory chain: 1, 2
- One carbon pool by folate: 1, 1
- Glyoxylate Metabolism: 1, 1
- Glutathione metabolism: 1, 1
- Terpenoid backbone biosynthesis: 1, 2
- Laminarine Metabolism: 1, 1
- Fructose and mannose metabolism: 1, 3
- Inositol phosphate metabolism: 1, 1
- 1 2 Propanediol Catabolism: 1, 1
- Inositol Metabolism: 1, 1
- Nicotinate and nicotinamide metabolism: 1, 1
- Other: 1, 0
- Nitrite metabolism: 1, 1
- CoA Biosynthesis: 1, 1
- Vitamin B6 metabolism: 1, 1
- Pyridoxine Metabolism: 1, 1
- Carbon fixation: 1, 2
- Oxidoreduction of electron transfer metabolites: 1, 1
- Cofactor and Prosthetic Group Metabolism: 1, 4
- Tryptophan metabolism: 1, 3
- Aminosugar metabolism: 1, 1

Biomass reaction Biomass reaction: 0.000215957 10-Formyltetrahydrofolate + 0.497466 L-Alanine + 0.000215957 S-Adenosyl-L-methionine + 0.286451 L-Arginine + 0.233442 L-Asparagine + 0.233442 L-Aspartate + 52.4155 ATP + 0.00504062 Calcium + 0.00504062 Chloride + 0.000557809 Coenzyme A + 9.68419e-05 Co2+ + 0.129292 CTP + 0.000686609 Cu2+ + 0.0886878 L-Cysteine + 0.0253397 DATP + 0.0261638 DCTP + 0.0261638 DGTP + 0.0253397 DTTP + 0.000215957 Flavin adenine dinucleotide oxidized + 0.00650293 Fe2+ + 0.00756142 Fe3+ + 0.254849 L-Glutamine + 0.254849 L-Glutamate + 0.59329 Glycine + 0.208303 GTP + 47.0666 H2O + 0.0917461 L-Histidine + 0.281354 L-Isoleucine + 0.189029 Potassium + 0.436303 L-Leucine + 0.332324 L-Lysine + 0.148832 L-Methionine + 0.00840103 Magnesium + 0.000215957 5,10-Methylenetetrahydrofolate + 0.000669178 Mn2+ + 9.68419e-05 Menaquinol 8 + 0.00177318 Nicotinamide adenine dinucleotide + 0.000432883 Nicotinamide adenine dinucleotide phosphate + 0.179414 L-Phenylalanine + 0.214074 L-Proline + 0.000215957 Pyridoxal 5'-phosphate + 0.000215957 Riboflavin + 0.208977 L-Serine + 0.004201 Sulfate + 0.000215957 5,6,7,8-Tetrahydrofolate + 0.000215957 Thiamine diphosphate + 0.245675 L-Threonine + 0.0550478 L-Tryptophan + 0.133541 L-Tyrosine + 0.0968419 Undecaprenyl-diphospho-N-acetylmuramoyl-(N-acetylglucosamine)-L-ala-D-glu-meso-2,6-diaminopimeloyl-D-ala-D-ala + 0.139553 UTP + 0.409798 L-Valine + 0.000330231 Zinc => 52.2462 ADP + 52.2462 H+ + 52.242 Phosphate + 0.749462 Diphosphate